Gut microbiome atlas model msp_1993: Aminoacyl-tRNA biosynthesis
Organism: unclassified Clostridiales 5 (metagenomic species pangenome msp_1993)
5 reactions.
The model file names no subsystems; reactions are grouped by the subsystem or pathway that their identifiers have in BiGG, VMH, KEGG or MetaCyc, so a group may be only a fragment of its pathway.

- ATP + L-Alanine + H+ + tRNA(Ala) → PPi + AMP + L-Alanyl-tRNA in the cytosol. L-Alanine:tRNA(Ala) ligase (AMP-forming) (EC 6.1.1.7), no gene assigned.
- ATP + L-Arginine + H+ + tRNA(Arg) → PPi + AMP + L-Arginyl-tRNA in the cytosol. L-Arginine:tRNA(Arg) ligase (AMP-forming) (EC 6.1.1.19), no gene assigned.
- ATP + H+ + L-Cysteine + tRNA(Cys) → PPi + AMP + L-Cysteinyl-tRNA(Cys) in the cytosol. L-Cysteine:tRNA(Cys) ligase (AMP-forming) (EC 6.1.1.16), no gene assigned.
- ATP + H+ + L-Histidine + tRNA(His) → PPi + AMP + L-Histidyl-tRNA(His) in the cytosol. L-Histidine:tRNA(His) ligase (AMP-forming) (EC 6.1.1.21), no gene assigned.
- ATP + H+ + L-Leucine + tRNA(Leu) → PPi + AMP + L-Leucyl-tRNA in the cytosol. L-Leucine:tRNA(Leu) ligase (AMP-forming) (EC 6.1.1.4), no gene assigned.